Valine, leucine and isoleucine degradation - Campylobacter porcelli
KEGG pathway camy00280
Organism: Campylobacter porcelli (Prokaryotes > Bacteria > Campylobacterota > Campylobacter)
Projected from a reference pathway through KEGG orthologs, so not all of it need apply to this organism.
Class: Metabolism > Amino acid metabolism

Reactions
* L-Leucine <=> 4-Methyl-2-oxopentanoate. L-Leucine + 2-Oxoglutarate <=> 4-Methyl-2-oxopentanoate + L-Glutamate (R01090, EC 2.6.1.42). Catalysed by branched-chain amino acid aminotransferase: ilvE (CSUIS_1256).
* L-Valine <=> 3-Methyl-2-oxobutanoic acid. L-Valine + 2-Oxoglutarate <=> 3-Methyl-2-oxobutanoic acid + L-Glutamate (R01214, EC 2.6.1.42). Catalysed by branched-chain amino acid aminotransferase: ilvE.
* L-Isoleucine <=> (S)-3-Methyl-2-oxopentanoic acid. L-Isoleucine + 2-Oxoglutarate <=> (S)-3-Methyl-2-oxopentanoic acid + L-Glutamate (R02199, EC 2.6.1.42). Catalysed by branched-chain amino acid aminotransferase: ilvE.
